# Base excision repair - Colwellia psychrerythraea
KEGG pathway cps03410
Organism: Colwellia psychrerythraea (Prokaryotes > Bacteria > other Gammaproteobacteria > Colwellia)
Genes are placed on KEGG's reference pathway by orthology. The organism may not use every step.
Class: Genetic Information Processing > Replication and repair

Base excision repair (BER) is the predominant DNA damage repair pathway for the processing of small base lesions, derived from oxidation and alkylation damages. BER is normally defined as DNA repair initiated by lesion-specific DNA glycosylases and completed by either of the two sub-pathways: short-patch BER where only one nucleotide is replaced and long-patch BER where 2-13 nucleotides are replaced. Each sub-pathway of BER relies on the formation of protein complexes that assemble at the site of the DNA lesion and facilitate repair in a coordinated fashion. This process of complex formation appears to provide an increase in specificity and efficiency to the BER pathway, thereby facilitating the maintenance of genome integrity by preventing the accumulation of highly toxic repair intermediates.

Genes
  nth (CPS_2193): endonuclease III [K10773; EC 3.2.2.-, 4.2.99.18]
  ung (CPS_4288): uracil-DNA glycosylase [K03648; EC 3.2.2.27]
  mutY (CPS_4148): A/G-specific adenine glycosylase [K03575; EC 3.2.2.31]
  mutM (CPS_0212): formamidopyrimidine-DNA glycosylase [K10563; EC 3.2.2.23, 4.2.99.18]
  tag (CPS_2351): DNA-3-methyladenine glycosylase I [K01246; EC 3.2.2.20]
  xth (CPS_3173): exodeoxyribonuclease III [K01142; EC 3.1.11.2]
  polA (CPS_4978): DNA polymerase I [K02335; EC 2.7.7.7]
  recJ (CPS_4094): single-stranded-DNA-specific exonuclease RecJ [K07462; EC 3.1.-.-]
  ligA (CPS_3466): DNA ligase, NAD-dependent [K01972; EC 6.5.1.2]
